Organism: Solanum tuberosum
Source: PotatoCyc_SGN Gramene table (computationally predicted pathway/genome database)
The source copy stores no step order; order and directions below are inferred from shared metabolites.

Steps:
1. ammonium + fumarate <=> L-aspartate (EC 4.3.1.1)
   no enzyme is linked to this step in the database
2. oxaloacetate + L-glutamate <=> L-aspartate + 2-oxoglutarate (EC 2.6.1.1)
   enzyme: ASPARTATE AMINOTRANSFERASE, encoded by SGNU274865, SGNU272787, SGNU289079, SGNU271624, SGNU276440, SGNU292684, SGNU271172, SGNU274872, SGNU270972, SGNU292600, SGNU269808, SGNU287998, SGNU283585, SGNU271623, SGNU271639, SGNU289082
3. ATP + L-aspartate + ammonium => diphosphate + AMP + L-asparagine + H+ (EC 6.3.1.1)
   enzyme: ASPARAGINE SYNTHETASE, encoded by SGNU279981, SGNU296159
4. L-asparagine + H2O => L-aspartate + ammonium (EC 3.5.1.38, 3.5.1.1; location: periplasm (sensu Gram-negative Bacteria), cytosol)
   enzyme: L-ASPARAGINASE, encoded by SGNU288244, SGNU271698
   enzyme: ASPARAGINASE, encoded by SGNU288950, SGNU274335

Genes (22): SGNU274865, SGNU272787, SGNU289079, SGNU271624, SGNU276440, SGNU292684, SGNU271172, SGNU274872, SGNU270972, SGNU292600, SGNU269808, SGNU287998, SGNU283585, SGNU271623, SGNU271639, SGNU289082, SGNU279981, SGNU296159, SGNU288244, SGNU288950, SGNU274335, SGNU271698

The pathway described above is: superpathway of aspartate and asparagine biosynthesis; interconversion of aspartate and asparagine.

Identifier: ASPASN-PWY
Synonyms: Interconversion of L-aspartate and L-asparagine
Pathway class: Proteinogenic Amino Acid Biosynthesis
Sub-pathways: asparagine biosynthesis III; aspartate biosynthesis and degradation

Summary (from the reference record of this pathway):
Aspartate undergoes a number of reactions that are not in any linear order. One reaction converts the TCA intermediate fumarate to aspartate. Another reaction irreversibly converts aspartate to asparagine. A third reaction facilitates reversible interconversion of aspartate and asparargine. In E. coli aspartate participates in at least two metabolic processes: the regeneration of oxaloacetate as amino-acceptor for enabling growth on glutamate, and the formation of fumarate and succinate during anaerobic growth on glucose. [PMID 6088667, 2853974]

In addition to its role in synthesis of asparagine, aspartate serves as a precursor in synthesis of lysine, methionine and threonine, plus the pyrimidines. Also the intermediate argininosuccinate hydrolyses to give citrulline and aspartate.
